MapMan bin: Chromatin organisation > post-translational histone modification > histone acetylation > NuA4 histone acetyltransferase complex > assembly platform > assembly platform component TRA1
Species: Zoysia japonica ssp. nagirizaki
Database: MapMan bin assignment (PLAZA 5.0)
Identifier: 12.3.1.1.2.2
Parent bin: Chromatin organisation > post-translational histone modification > histone acetylation > NuA4 histone acetyltransferase complex > assembly platform

Genes assigned to this bin (1):
- Zjn_sc00001.1.g02210.1.sm.mkhc
